A KEGG organism pathway
Organism: Limosilactobacillus mucosae (Prokaryotes > Bacteria > Bacilli > Limosilactobacillus)
The steps and any description are KEGG's general ones. This genome's genes are matched to them by orthology.

Reactions
  L-Glutamate => L-Glutamyl 5-phosphate. ATP + L-Glutamate <=> ADP + L-Glutamyl 5-phosphate (R00239, EC 2.7.2.11). Catalysed by glutamate 5-kinase: LBLM1_06385.
  L-Glutamyl 5-phosphate => L-Glutamate 5-semialdehyde. L-Glutamate 5-semialdehyde + Orthophosphate + NADP+ <=> L-Glutamyl 5-phosphate + NADPH + H+ (R03313, EC 1.2.1.41). Catalysed by glutamate-5-semialdehyde dehydrogenase: proA (LBLM1_06380).

Name of this pathway: Carbapenem biosynthesis - Limosilactobacillus mucosae
KEGG pathway lmu00332
Class: Metabolism > Biosynthesis of other secondary metabolites
